# Paip2b
Organism: Mus musculus (translated from human by orthology)
Evidence: text mining, prediction, high-throughput screens or automatic expansion of pathway diagrams; not curated as such by hand
Identifier: Q91W45
Protein name: Polyadenylate-binding protein-interacting protein 2B

Text-mined or predicted regulation:
- Transcription factors without a cited paper, each regulates transcription of Paip2b: Cebpa, Ctcf, E2f1, Egr1, Ets1, Gata3, Hnf4a, Tfap2c [PAZAR, DoRothEA confidence D]; Cebpz [ReMap, DoRothEA confidence D]; Fos [ENCODE-proximal, PAZAR, DoRothEA confidence D]; Foxa1 [HOCOMOCO, JASPAR, PAZAR, DoRothEA confidence C]; Sp1 [ENCODE-proximal]